One subsystem of EMBL GEMs Alteribacillus iranensis DSM 23995, a genome-scale metabolic model of Alteribacillus iranensis DSM 23995: 108 reactions and 107 genes.
The model file names no subsystems; reactions are grouped by the subsystem or pathway that their identifiers have in BiGG, VMH, KEGG or MetaCyc, so a group may be only a fragment of its pathway.

1. 4-amino-4-deoxychorismate synthase, EC 2.6.1.85
   Chorismate + L-Glutamine -> 4-amino-4-deoxychorismate + L-Glutamate  (cytosol)
   Genes: WP_091664075.1 and WP_091664078.1

2. 4-aminobenzoate synthase, EC 4.1.3.38
   4-amino-4-deoxychorismate -> 4-Aminobenzoate + H+ + Pyruvate  (cytosol)
   Genes: WP_091656045.1 or WP_091664081.1

3. Dihydropteroate synthase, EC 2.5.1.15
   4-Aminobenzoate + 6-hydroxymethyl-dihydropterin pyrophosphate -> Dihydropteroate + Diphosphate  (cytosol)
   Genes: WP_091664083.1

4. Dihydrofolate synthase, EC 6.3.2.17
   ATP + Dihydropteroate + L-Glutamate -> ADP + 7,8-Dihydrofolate + H+ + Phosphate  (cytosol)
   Genes: WP_091660209.1

5. Dihydrofolate reductase, EC 1.5.1.3
   7,8-Dihydrofolate + H+ + NADPH <-> NADP+ + 5,6,7,8-Tetrahydrofolate  (cytosol)
   Genes: WP_091662896.1

6. 1-deoxy-D-xylulose 5-phosphate synthase, EC 2.2.1.7
   Glyceraldehyde 3-phosphate + H+ + Pyruvate -> CO2 + 1-deoxy-D-xylulose 5-phosphate  (cytosol)
   Genes: WP_091656319.1

7. 1-deoxy-D-xylulose reductoisomerase, EC 1.1.1.267
   1-deoxy-D-xylulose 5-phosphate + H+ + NADPH -> 2-C-methyl-D-erythritol 4-phosphate + NADP+  (cytosol)
   Genes: WP_091657193.1

8. 2-C-methyl-D-erythritol 4-phosphate cytidylyltransferase, EC 2.7.7.60
   2-C-methyl-D-erythritol 4-phosphate + CTP + H+ -> 4-(cytidine 5'-diphospho)-2-C-methyl-D-erythritol + Diphosphate  (cytosol)
   Genes: WP_091663786.1

9. 4-(cytidine 5'-diphospho)-2-C-methyl-D-erythritol kinase, EC 2.7.1.148
   4-(cytidine 5'-diphospho)-2-C-methyl-D-erythritol + ATP -> 2-phospho-4-(cytidine 5'-diphospho)-2-C-methyl-D-erythritol + ADP + H+  (cytosol)
   Genes: WP_091664099.1

10. 2-C-methyl-D-erythritol 2,4-cyclodiphosphate synthase, EC 4.6.1.12
   2-phospho-4-(cytidine 5'-diphospho)-2-C-methyl-D-erythritol -> 2-C-methyl-D-erythritol 2,4-cyclodiphosphate + CMP  (cytosol)
   Genes: WP_091663757.1

11. 2C-methyl-D-erythritol 2,4 cyclodiphosphate dehydratase
   2-C-methyl-D-erythritol 2,4-cyclodiphosphate + NADH -> 1-hydroxy-2-methyl-2-(E)-butenyl 4-diphosphate + H2O + NAD+  (cytosol)
   Genes: WP_091656177.1

12. 1-hydroxy-2-methyl-2-(E)-butenyl 4-diphosphate reductase (dmpp), EC 1.17.1.2
   H+ + 1-hydroxy-2-methyl-2-(E)-butenyl 4-diphosphate + NADH -> Dimethylallyl diphosphate + H2O + NAD+  (cytosol)
   Genes: WP_091656158.1 or WP_091656578.1

13. Dimethylallyltranstransferase, EC 2.5.1.1
   Dimethylallyl diphosphate + Isopentenyl diphosphate -> Geranyl diphosphate + Diphosphate  (cytosol)
   Genes: WP_091656314.1

14. Geranyltranstransferase, EC 2.5.1.10
   Geranyl diphosphate + Isopentenyl diphosphate -> Farnesyl diphosphate + Diphosphate  (cytosol)
   Genes: WP_091656314.1

15. Octaprenyl pyrophosphate synthase, EC 2.5.1.90
   Farnesyl diphosphate + 5 Isopentenyl diphosphate -> All-trans-Octaprenyl diphosphate + 5 Diphosphate  (cytosol)

16. 1,4-dihydroxy-2-naphthoate octaprenyltransferase
   1,4-Dihydroxy-2-naphthoate + All-trans-Octaprenyl diphosphate -> 2-Demethylmenaquinone 8 + CO2 + H+ + Diphosphate  (cytosol)
   Genes: WP_091662088.1

17. S-adenosylmethione:2-demethylmenaquinone methyltransferase
   2-Demethylmenaquinone 8 + S-Adenosyl-L-methionine -> S-Adenosyl-L-homocysteine + H+ + Menaquinone 8  (cytosol)
   Genes: WP_091657730.1

18. Undecaprenyl diphosphate synthase, EC 2.5.1, 2.5.1.31, 2.5.1.
   Farnesyl diphosphate + 8 Isopentenyl diphosphate -> 8 Diphosphate + Undecaprenyl diphosphate  (cytosol)
   Genes: WP_091657882.1

19. 1-hydroxy-2-methyl-2-(E)-butenyl 4-diphosphate reductase (ipdp), EC 1.17.1.2
   H+ + 1-hydroxy-2-methyl-2-(E)-butenyl 4-diphosphate + NADH -> H2O + Isopentenyl diphosphate + NAD+  (cytosol)
   Genes: WP_091656158.1 or WP_091656578.1

20. Thiazole phosphate synthesis
   ATP + Dehydroglycine + 1-deoxy-D-xylulose 5-phosphate + H+ + IscS with bound sulfur + NADPH -> 4-Methyl-5-(2-phosphoethyl)-thiazole + AMP + CO2 + 2 H2O + IscS sulfur acceptor protein + NADP+ + Diphosphate  (cytosol)
   Genes: WP_091656029.1 and WP_091658003.1 and WP_091661170.1 and WP_091661175.1

21. Thiamine-phosphate diphosphorylase, EC 2.5.1.3
   2-Methyl-4-amino-5-hydroxymethylpyrimidine diphosphate + 4-Methyl-5-(2-phosphoethyl)-thiazole + H+ -> Diphosphate + Thiamin monophosphate  (cytosol)
   Genes: WP_091661128.1 or WP_091661134.1 or WP_091661175.1

22. Thiamine-phosphate kinase, EC 2.7.4.16
   ATP + Thiamin monophosphate -> ADP + Thiamine diphosphate  (cytosol)
   Genes: WP_091662460.1

23. Acidphosphatase, EC 3.1.3.2
   2 H2O + Thiamine diphosphate -> H+ + 2 Phosphate + Thiamin  (cytosol)

24. ISC Cysteine desulfuration
   L-Cysteine + IscS sulfur acceptor protein -> L-Alanine + IscS with bound sulfur  (cytosol)
   Genes: WP_091656029.1

25. Alanine transaminase
   L-Alanine + Pyridoxal 5'-phosphate -> Pyridoxamine 5'-phosphate + Pyruvate  (cytosol)

26. Hypothetical enyme, EC 3.1.3.74
   H2O + Pyridoxamine 5'-phosphate -> Phosphate + Pyridoxamine  (cytosol)
   Genes: WP_091662914.1

27. Pyridoxamine kinase, EC 2.7.1.35
   ATP + Pyridoxamine -> ADP + H+ + Pyridoxamine 5'-phosphate  (cytosol)

28. Pyridoxamine 5'-phosphate oxidase, EC 1.4.3.5
   H2O + O2 + Pyridoxamine 5'-phosphate -> Hydrogen peroxide + Ammonium + Pyridoxal 5'-phosphate  (cytosol)
   Genes: WP_091661071.1

29. Pyridoxal 5-phosphate phosphatase, EC 3.1.3.74
   H2O + Pyridoxal 5'-phosphate -> Phosphate + Pyridoxal  (cytosol)
   Genes: WP_091657707.1 or WP_091660504.1 or WP_091662914.1

30. Pyridoxal kinase, EC 2.7.1.35
   ATP + Pyridoxal -> ADP + H+ + Pyridoxal 5'-phosphate  (cytosol)

31. ISC [2Fe-2S] regeneration
   [2Fe-1S] desulfurated iron-sulfur cluster + IscS with bound sulfur + IscU scaffold protein -> 4 H+ + IscS sulfur acceptor protein + IscU with bound [2Fe-2S] cluster  (cytosol)
   Genes: WP_091656029.1 and WP_091662881.1

32. ISC [2Fe-2S] Synthesis II
   FADH2 + 2 Fe2+ + 2 IscS with bound sulfur + IscU with bound [2Fe-2S] cluster -> FAD + 6 H+ + 2 IscS sulfur acceptor protein + IscU with two bound [2Fe-2S] clusters  (cytosol)
   Genes: WP_091656029.1 and WP_091662881.1

33. ISC [4Fe-4S] Reduction
   FADH2 + 2 H+ + IscU with two bound [2Fe-2S] clusters -> FAD + IscU with bound [4Fe-4S] cluster  (cytosol)
   Genes: WP_091662881.1 or (WP_091656029.1 and WP_091662881.1)

34. ISC [4Fe-4S] Transfer
   4 H+ + IscU with bound [4Fe-4S] cluster -> [4Fe-4S] iron-sulfur cluster + IscU scaffold protein  (cytosol)
   Genes: WP_091656029.1 and WP_091662881.1

35. Lipoate synthase
   [4Fe-4S] iron-sulfur cluster + 2 S-Adenosyl-L-methionine + H+ + NAD+ + Octanoate (protein bound) -> [2Fe-2S] iron-sulfur cluster + 2 5'-Deoxyadenosine + 2 Fe2+ + Lipoate (protein bound) + 2 L-Methionine + NADH  (cytosol)
   Genes: WP_091662903.1

36. Biotin synthase
   [2Fe-2S] iron-sulfur cluster + S-Adenosyl-L-methionine + Dethiobiotin -> [2Fe-1S] desulfurated iron-sulfur cluster + Biotin + 5'-Deoxyadenosine + H+ + L-Methionine  (cytosol)

37. Biotin synthase, EC 2.8.1.6
   Dethiobiotin + 2 Sulfur <-> Biotin + Hydrogen sulfide  (cytosol)

38. 5'-deoxyadenosine nuclosidase
   5'-Deoxyadenosine + H2O -> 5'-deoxyribose + Adenine  (cytosol)
   Genes: WP_091656053.1

39. Ferrochelatase, EC 4.99.1.1
   Fe2+ + Protoporphyrin -> 2 H+ + Protoheme  (cytosol)

40. Sirohydrochlorin ferrochelatase, EC 4.99.1.4
   Fe2+ + Sirohydrochlorin -> 3 H+ + Siroheme  (cytosol)
   Genes: WP_091658167.1

41. ISC [2Fe-2S] Transfer
   4 H+ + IscU with bound [2Fe-2S] cluster -> [2Fe-2S] iron-sulfur cluster + IscU scaffold protein  (cytosol)
   Genes: WP_091656029.1 and WP_091662881.1

42. MoaD sulfuration (nadh, assumed)
   IscS with bound sulfur + MoaD Protein with bound AMP + NADH -> AMP + IscS sulfur acceptor protein + MoaD Protein with thiocarboxylate + NAD+  (cytosol)
   Genes: WP_091656029.1 and WP_091658014.1

43. Molybdopterin synthase
   Cyclic pyranopterin monophosphate + Cu2+ + 2 MoaD Protein with thiocarboxylate -> 5 H+ + 2 MoaD Protein with carboxylate + Molybdopterin  (cytosol)
   Genes: WP_091658014.1 and WP_091658353.1

44. Molybdopterin synthase sulfurylase
   ATP + H+ + MoaD Protein with carboxylate -> MoaD Protein with bound AMP + Diphosphate  (cytosol)
   Genes: WP_091661165.1

45. Molybdopterin adenylyltransferase, EC 2.7.7.75
   ATP + H+ + Molybdopterin -> Adenylated molybdopterin + Diphosphate  (cytosol)
   Genes: WP_091657998.1

46. Bis-molybdenum cofactor synthase
   Molybdenum cofactor + Adenylated molybdopterin -> AMP + Bis-molybdenum cofactor + Cu2+  (cytosol)
   Genes: WP_091658006.1 or WP_091658356.1

47. Bis-molybdopterin guanine dinucleotide synthase (single GDP)
   Bis-molybdenum cofactor + GTP + H+ -> Bis-molybdopterin mono-guanine dinucleotide + Diphosphate  (cytosol)
   Genes: WP_091656882.1

48. Bis-molybdopterin guanine dinucleotide synthase
   Bis-molybdopterin mono-guanine dinucleotide + GTP + H+ -> Bis-molybdopterin guanine dinucleotide + Diphosphate  (cytosol)
   Genes: WP_091656882.1

49. Molybdenum cofactor synthase
   2 H+ + Molybdate + Adenylated molybdopterin -> AMP + Cu2+ + H2O + Molybdenum cofactor  (cytosol)
   Genes: WP_091658006.1 or WP_091658356.1

50. Glutamyl-tRNA synthetase, EC 6.1.1.24
   ATP + L-Glutamate + TRNA (Glu) -> AMP + L-Glutamyl-tRNA(Glu) + Diphosphate  (cytosol)
   Genes: WP_091663783.1

51. Glutamyl-tRNA reductase, EC 1.2.1.70
   L-Glutamyl-tRNA(Glu) + H+ + NADPH -> L-Glutamate 1-semialdehyde + NADP+ + TRNA (Glu)  (cytosol)
   Genes: WP_091660137.1

52. Glutamate-1-semialdehyde aminotransferase, EC 5.4.3.8
   L-Glutamate 1-semialdehyde <-> 5-Amino-4-oxopentanoate  (cytosol)
   Genes: WP_091660152.1 or WP_091660468.1 or WP_091663801.1

53. Porphobilinogen synthase, EC 4.2.1.24
   2 5-Amino-4-oxopentanoate -> H+ + 2 H2O + Porphobilinogen  (cytosol)
   Genes: WP_091660149.1

54. Hydroxymethylbilane synthase, EC 4.3.1.8
   H2O + 4 Porphobilinogen -> Hydroxymethylbilane + 4 Ammonium  (cytosol)
   Genes: WP_091660143.1

55. Uroporphyrinogen-III synthase, EC 4.2.1.75
   Hydroxymethylbilane -> H2O + Uroporphyrinogen III  (cytosol)
   Genes: WP_091658175.1 or WP_091660146.1

56. Uroporphyrinogen methyltransferase, EC 2.1.1.107
   2 S-Adenosyl-L-methionine + Uroporphyrinogen III -> 2 S-Adenosyl-L-homocysteine + Dihydrosirohydrochlorin + H+  (cytosol)
   Genes: WP_091658175.1

57. Sirohydrochlorin dehydrogenase (NAD), EC 1.3.1.76
   Dihydrosirohydrochlorin + NAD+ -> H+ + NADH + Sirohydrochlorin  (cytosol)
   Genes: WP_091658167.1

58. Uroporphyrinogen decarboxylase (uroporphyrinogen III), EC 4.1.1.37
   4 H+ + Uroporphyrinogen III -> 4 CO2 + Coproporphyrinogen III  (cytosol)
   Genes: WP_091655968.1

59. Coproporphyrinogen oxidase (O2 required), EC 1.3.3.3
   Coproporphyrinogen III + 2 H+ + O2 -> 2 CO2 + 2 H2O + Protoporphyrinogen IX  (cytosol)
   Genes: WP_091655929.1 or WP_091656108.1

60. Protoporphyrinogen oxidase (aerobic), EC 1.3.3.4
   1.5 O2 + Protoporphyrinogen IX -> 3 H2O + Protoporphyrin  (cytosol)
   Genes: WP_091655972.1 or WP_091659398.1

61. Oxygen Independent coproporphyrinogen-III oxidase, EC 1.3.99.22
   2 S-Adenosyl-L-methionine + Coproporphyrinogen III -> 2 CO2 + 2 5'-Deoxyadenosine + 2 L-Methionine + Protoporphyrinogen IX  (cytosol)
   Genes: WP_091660445.1

62. 5-amino-6-(5-phosphoribosylamino)uracil reductase, EC 1.1.1.193
   5-Amino-6-(5'-phosphoribosylamino)uracil + H+ + NADPH -> 5-Amino-6-(5'-phosphoribitylamino)uracil + NADP+  (cytosol)
   Genes: WP_091656452.1

63. Pyrimidine phosphatase, EC 3.1.3.-
   5-Amino-6-(5'-phosphoribitylamino)uracil + H2O -> 4-(1-D-Ribitylamino)-5-aminouracil + Phosphate  (cytosol)

64. Riboflavin synthase, EC 2.5.1.78
   4-(1-D-Ribitylamino)-5-aminouracil + 3,4-dihydroxy-2-butanone 4-phosphate -> 6,7-Dimethyl-8-(1-D-ribityl)lumazine + 2 H2O + Phosphate  (cytosol)
   Genes: WP_091656460.1 or (WP_091656454.1 and WP_091656460.1)

65. Riboflavin synthase, EC 2.5.1.9
   2 6,7-Dimethyl-8-(1-D-ribityl)lumazine -> 4-(1-D-Ribitylamino)-5-aminouracil + Riboflavin  (cytosol)
   Genes: WP_091656460.1 or (WP_091656454.1 and WP_091656460.1)

66. Riboflavin kinase, EC 2.7.1.26
   ATP + Riboflavin -> ADP + FMN + H+  (cytosol)
   Genes: WP_091657159.1 or WP_091662324.1

67. FMN adenylyltransferase, EC 2.7.7.2
   ATP + FMN + H+ -> FAD + Diphosphate  (cytosol)
   Genes: WP_091657159.1 or WP_091662324.1

68. FMN reductase, EC 1.5.1.42
   FMN + H+ + NADH -> Reduced FMN + NAD+  (cytosol)
   Genes: WP_091661627.1 or WP_091663548.1

69. FMN reductase, EC 1.5.1.39
   FMN + H+ + NADPH -> Reduced FMN + NADP+  (cytosol)
   Genes: WP_091663548.1

70. L-aspartate oxidase, EC 1.4.3.16
   L-Aspartate + O2 -> H+ + Hydrogen peroxide + Iminoaspartate  (cytosol)
   Genes: WP_091658915.1

71. Quinolinate synthase, EC 2.5.1.72
   Dihydroxyacetone phosphate + Iminoaspartate -> 2 H2O + Phosphate + Quinolinate  (cytosol)
   Genes: WP_091658910.1

72. Nicotinate-nucleotide diphosphorylase (carboxylating), EC 2.4.2.19
   2 H+ + 5-Phospho-alpha-D-ribose 1-diphosphate + Quinolinate -> CO2 + Nicotinate D-ribonucleotide + Diphosphate  (cytosol)
   Genes: WP_091658912.1

73. Cyclic pyranopterin monophosphate synthase, EC 4.1.99.18
   GTP + H2O -> Cyclic pyranopterin monophosphate + Diphosphate  (cytosol)
   Genes: WP_091658000.1 and WP_091661190.1

74. 3,4-Dihydroxy-2-butanone-4-phosphate synthase, EC 4.1.99.12
   D-Ribulose 5-phosphate -> 3,4-dihydroxy-2-butanone 4-phosphate + Formate + H+  (cytosol)
   Genes: WP_091656457.1

75. Glutathione hydralase (periplasmic), EC 3.4.19, 3.4.19.13
   Reduced glutathione + H2O -> Cys-Gly + L-Glutamate  (periplasm)
   Genes: WP_091659283.1

76. GTP cyclohydrolase I, EC 3.5.4.16
   GTP + H2O -> 2-Amino-4-hydroxy-6-(erythro-1,2,3-trihydroxypropyl)dihydropteridine triphosphate + Formate + H+  (cytosol)
   Genes: WP_091656599.1 or WP_091660395.1

77. Dihydroneopterin triphosphate pyrophosphatase, EC 3.6.1.67
   2-Amino-4-hydroxy-6-(erythro-1,2,3-trihydroxypropyl)dihydropteridine triphosphate + H2O -> Dihydroneopterin monophosphate + H+ + Diphosphate  (cytosol)
   Genes: WP_091656537.1 or WP_091663091.1 or WP_091663557.1

78. Dihydroneopterin monophosphate dephosphorylase, EC 3.6.1.-
   Dihydroneopterin monophosphate + H2O -> Dihydroneopterin + Phosphate  (cytosol)
   Genes: WP_091656537.1 or WP_091661117.1 or WP_091663557.1

79. Dihydroneopterin aldolase reversible, EC 4.1.2.25
   Dihydroneopterin <-> 6-hydroxymethyl dihydropterin + Glycolaldehyde  (cytosol)

80. 6-hydroxymethyl-dihydropterin pyrophosphokinase, EC 2.7.6.3
   6-hydroxymethyl dihydropterin + ATP -> 6-hydroxymethyl-dihydropterin pyrophosphate + AMP + H+  (cytosol)
   Genes: WP_091664089.1

81. GTP diphosphokinase, EC 2.7.6.5
   ATP + GTP -> AMP + Guanosine 3'-diphosphate 5'-triphosphate + H+  (cytosol)
   Genes: WP_091656014.1 or WP_091660627.1

82. Guanosine 3'-diphosphate 5'-triphosphate 3'-diphosphatase, EC 3.1.7.2
   Guanosine 3'-diphosphate 5'-triphosphate + H2O -> GTP + Diphosphate  (cytosol)

83. Guanosine-5'-triphosphate,3'-diphosphate diphosphatase, EC 3.6.1.40
   Guanosine 3'-diphosphate 5'-triphosphate + H2O -> H+ + Phosphate + Guanosine 3',5'-bis(diphosphate)  (cytosol)
   Genes: WP_091657744.1

84. Guanosine-3',5'-bis(diphosphate) 3'-diphosphatase, EC 3.1.7.2
   H2O + Guanosine 3',5'-bis(diphosphate) -> GDP + Diphosphate  (cytosol)

85. Hydroxyethylthiazole kinase, EC 2.7.1.50
   4-Methyl-5-(2-hydroxyethyl)-thiazole + ATP -> 4-Methyl-5-(2-phosphoethyl)-thiazole + ADP + H+  (cytosol)
   Genes: WP_091661131.1

86. Hydroxymethylpyrimidine kinase (ATP), EC 2.7.1.49
   4-Amino-5-hydroxymethyl-2-methylpyrimidine + ATP -> 4-Amino-2-methyl-5-phosphomethylpyrimidine + ADP + H+  (cytosol)
   Genes: WP_091657759.1 or WP_091661134.1

87. Phosphomethylpyrimidine kinase, EC 2.7.4.7
   4-Amino-2-methyl-5-phosphomethylpyrimidine + ATP -> 2-Methyl-4-amino-5-hydroxymethylpyrimidine diphosphate + ADP  (cytosol)
   Genes: WP_091657759.1 or WP_091661134.1

88. Isochorismate synthase, EC 5.4.4.2
   Chorismate <-> Isochorismate  (cytosol)
   Genes: WP_091657030.1

89. 3-methyl-2-oxobutanoate hydroxymethyltransferase, EC 2.1.2.11
   3-Methyl-2-oxobutanoate + H2O + 5,10-Methylenetetrahydrofolate -> 2-Dehydropantoate + 5,6,7,8-Tetrahydrofolate  (cytosol)
   Genes: WP_091656679.1

90. 2-dehydropantoate 2-reductase, EC 1.1.1.169
   2-Dehydropantoate + H+ + NADPH -> NADP+ + (R)-Pantoate  (cytosol)
   Genes: WP_091656937.1 or WP_091658292.1

91. Pantothenate synthase, EC 6.3.2.1
   Beta-Alanine + ATP + (R)-Pantoate -> AMP + H+ + (R)-Pantothenate + Diphosphate  (cytosol)
   Genes: WP_091656682.1

92. Pantothenate kinase, EC 2.7.1.33
   ATP + (R)-Pantothenate -> D-4'-Phosphopantothenate + ADP + H+  (cytosol)
   Genes: WP_091661143.1 or WP_091664067.1

93. NAD diphosphatase, EC 3.6.1.9
   H2O + NAD+ -> AMP + 2 H+ + NMN  (cytosol)
   Genes: WP_091662169.1

94. Nicotinamide-nucleotide adenylyltransferase, EC 2.7.7.18
   ATP + H+ + NMN -> NAD+ + Diphosphate  (cytosol)
   Genes: WP_091656084.1

95. NAD kinase, EC 2.7.1.23
   ATP + NAD+ -> ADP + H+ + NADP+  (cytosol)
   Genes: WP_091660630.1

96. NAD synthase (nh3), EC 6.3.1.5
   ATP + Deamino-NAD+ + Ammonium -> AMP + H+ + NAD+ + Diphosphate  (cytosol)
   Genes: WP_091657000.1 or WP_091658545.1

97. Nicotinamidase, EC 3.5.1.19
   H2O + Nicotinamide -> Nicotinate + Ammonium  (cytosol)
   Genes: WP_091658493.1 or WP_091661021.1

98. Octanoate non-lipoylated apo domain ligase
   ATP + H+ + Octanoate (n-C8:0) -> AMP + Octanoate (protein bound) + Diphosphate  (cytosol)
   Genes: WP_091663901.1

99. Phosphopantothenoylcysteine decarboxylase, EC 4.1.1.36
   N-((R)-4-Phosphopantothenoyl)-L-cysteine + H+ -> CO2 + Pantetheine 4'-phosphate  (cytosol)
   Genes: WP_091657384.1

100. Pantetheine-phosphate adenylyltransferase, EC 2.7.7.3
   ATP + H+ + Pantetheine 4'-phosphate -> Dephospho-CoA + Diphosphate  (cytosol)
   Genes: WP_091657584.1

101. Dephospho-CoA kinase, EC 2.7.1.24
   ATP + Dephospho-CoA -> ADP + CoA + H+  (cytosol)
   Genes: WP_091660946.1

102. Ribosylnicotinamide kinase, EC 2.7.1.22
   ATP + N Ribosylnicotinamide C11H15N2O5 -> ADP + H+ + NMN  (cytosol)
   Genes: WP_091657838.1

103. O-succinylbenzoate-CoA synthase, EC 4.2.1.113
   2-Succinyl-6-hydroxy-2,4-cyclohexadiene-1-carboxylate -> H2O + O-Succinylbenzoate  (cytosol)
   Genes: WP_091657018.1

104. O-succinylbenzoate-CoA ligase, EC 6.2.1.26
   ATP + CoA + O-Succinylbenzoate -> AMP + Diphosphate + O-Succinylbenzoyl-CoA  (cytosol)
   Genes: WP_091657020.1

105. 1,4-dihydroxy-2-napthoyl-CoA synthase
   H+ + O-Succinylbenzoyl-CoA -> 1,4-dihydroxy-2-napthoyl-CoA + H2O  (cytosol)
   Genes: WP_091658980.1

106. 1,4-dihydroxy-2-napthoyl-CoA thioesterase
   1,4-dihydroxy-2-napthoyl-CoA + H2O -> CoA + 1,4-Dihydroxy-2-naphthoate + H+  (cytosol)
   Genes: WP_091657003.1

107. Naphthoate synthase, EC 4.1.3.36
   O-Succinylbenzoyl-CoA -> CoA + 1,4-Dihydroxy-2-naphthoate  (cytosol)
   Genes: WP_091657023.1 or WP_091658980.1

108. Tyrosine lyase, EC 4.1.99.19
   S-Adenosyl-L-methionine + NADPH + L-Tyrosine -> P-Cresol + 5'-Deoxyadenosine + Dehydroglycine + H+ + L-Methionine + NADP+  (cytosol)
   Genes: WP_091661167.1

Subsystem: Cofactor and Prosthetic Group Biosynthesis